Chloroalkane and chloroalkene degradation in unclassified Parabacteroides (metagenomic species pangenome msp_0528)
Subsystem of Gut microbiome atlas model msp_0528, a genome-scale metabolic model of unclassified Parabacteroides (metagenomic species pangenome msp_0528). It holds 5 reactions.
The model file names no subsystems; reactions are grouped by the subsystem or pathway that their identifiers have in BiGG, VMH, KEGG or MetaCyc, so a group may be only a fragment of its pathway.

1. 1,2-Dichloroethane halidohydrolase (rxn03596), EC 3.8.1.5
   H2O + Dutch liquid <=> H+ + Cl- + 2-Chloroethanol  (cytosol)

2. trans-1,3-Dichloropropene chlorohydrolase (rxn03668), EC 3.8.1.5
   H2O + trans-1,3-Dichloropropene <=> H+ + Cl- + trans-3-Chloro-2-propene-1-ol  (cytosol)

3. cis-1,3-Dichloropropene chlorohydrolase (rxn03669), EC 3.8.1.5
   H2O + cis-1,3-Dichloropropene <=> H+ + Cl- + cis-3-Chloro-2-propene-1-ol  (cytosol)

4. cis-3-Chloro-2-propene-1-ol:NAD+ oxidoreductase (rxn14089), EC 1.1.1.1
   NAD + cis-3-Chloro-2-propene-1-ol <=> NADH + H+ + cis-3-Chloroallyl aldehyde  (cytosol)

5. trans-3-Chloro-2-propene-1-ol:NAD+ oxidoreductase (rxn14054), EC 1.1.1.1
   NAD + trans-3-Chloro-2-propene-1-ol <=> NADH + H+ + 3-Chloroallyl aldehyde  (cytosol)